MapMan bin: Vesicle trafficking > exocytic trafficking > Exocyst complex > component SEC10
Species: Oropetium thomaeum
Database: MapMan bin assignment (PLAZA 5.0)
Identifier: 22.5.1.6
Parent bin: Vesicle trafficking > exocytic trafficking > Exocyst complex

Genes assigned to this bin (1):
- Ot_Chr2_g10644
